Organism: Aliarcobacter vitoriensis. Proteins placed by automatic annotation (unreviewed entries).

Sub-pathway: (S)-dihydroorotate from bicarbonate
Step 1 of 3: carbamoyl-phosphate synthase (glutamine-hydrolyzing) (EC 6.3.5.5); carbamoyl-phosphate synthase (ammonia) (EC 6.3.4.16). Genes: carB (CRU91_05355, A0A366MSI7)
  hydrogencarbonate + L-glutamine + 2 ATP + H2O = carbamoyl phosphate + L-glutamate + 2 ADP + phosphate + 2 H(+) [RHEA:18633]
  hydrogencarbonate + NH4(+) + 2 ATP = carbamoyl phosphate + 2 ADP + phosphate + 2 H(+) [RHEA:18029]
Step 2 of 3: aspartate carbamoyltransferase (EC 2.1.3.2). Genes: pyrB (CRU91_00945, A0A366MXU9)
  carbamoyl phosphate + L-aspartate = N-carbamoyl-L-aspartate + phosphate + H(+) [RHEA:20013]
Step 3 of 3: dihydroorotase (EC 3.5.2.3). Genes: pyrC (CRU91_09005, A0A366MQB9), pyrC (CRU91_00640, A0A366MXP0)
  (S)-dihydroorotate + H2O = N-carbamoyl-L-aspartate + H(+) [RHEA:24296]

Sub-pathway: orotate from (S)-dihydroorotate (quinone route)
Step 1 of 1: dihydroorotate dehydrogenase (quinone) (EC 1.3.5.2). Genes: pyrD (CRU91_09040, A0A366MQH6)
  (S)-dihydroorotate + a quinone = orotate + a quinol [RHEA:30187]

Sub-pathway: UMP from orotate
Step 1 of 2: orotate phosphoribosyltransferase (EC 2.4.2.10). Genes: pyrE (CRU91_11185, A0A366MP56)
  orotidine 5'-phosphate + diphosphate = orotate + 5-phospho-alpha-D-ribose 1-diphosphate [RHEA:10380]
Step 2 of 2: orotidine-5'-phosphate decarboxylase (EC 4.1.1.23). Genes: CRU91_02520 (A0A366MU74)
  orotidine 5'-phosphate + H(+) = UMP + CO2 [RHEA:11596]

Pathway: UMP biosynthesis via de novo pathway (pyrimidine metabolism) in Aliarcobacter vitoriensis.
